Cyanoamino acid metabolism - Burkholderia plantarii ATCC 43733
KEGG pathway bpla00460
Organism: Burkholderia plantarii ATCC 43733 (Prokaryotes > Bacteria > Betaproteobacteria > Burkholderia)
Projected from a reference pathway through KEGG orthologs, so not all of it need apply to this organism.
Class: Metabolism > Metabolism of other amino acids

## Reactions
Formamide => Ammonia. Formamide + H2O <=> Formate + Ammonia (R00524, EC 3.5.1.49). Catalysed by formamidase: bpln_1g25070.
alpha-Aminopropiononitrile => Alanine. alpha-Aminopropiononitrile + 2 H2O <=> Alanine + Ammonia (R03542, EC 3.5.5.1). Catalysed by nitrilase: bpln_1g01340, bpln_1p0470, bpln_2g03860, bpln_2g10140, bpln_2g11540.
gamma-Amino-gamma-cyanobutanoate => Glutamate. gamma-Amino-gamma-cyanobutanoate + 2 H2O <=> Glutamate + Ammonia (R01887, EC 3.5.5.1). Catalysed by nitrilase: bpln_1g01340, bpln_1p0470, bpln_2g03860, bpln_2g10140, bpln_2g11540.
L-Asparagine => L-Aspartate. L-Asparagine + H2O <=> L-Aspartate + Ammonia (R00485, EC 3.5.1.1). Catalysed by L-asparaginase: bpln_1g22170, bpln_2g24530.
3-Cyano-L-alanine => gamma-Glutamyl-beta-cyanoalanine. 3-Cyano-L-alanine + L-Glutamate <=> gamma-Glutamyl-beta-cyanoalanine + H2O (R03970, EC 2.3.2.2). Catalysed by gamma-glutamyltranspeptidase / glutathione hydrolase: bpln_1g31010, bpln_1g32760, bpln_2g07020, bpln_2g09730.
3-Aminopropiononitrile => gamma-Glutamyl-beta-aminopropiononitrile. 3-Aminopropiononitrile + L-Glutamate <=> gamma-Glutamyl-beta-aminopropiononitrile + H2O (R03971, EC 2.3.2.2). Catalysed by gamma-glutamyltranspeptidase / glutathione hydrolase: bpln_1g31010, bpln_1g32760, bpln_2g07020, bpln_2g09730.
Dhurrin => (S)-4-Hydroxymandelonitrile. Dhurrin + H2O <=> (S)-4-Hydroxymandelonitrile + beta-D-Glucose (R10035, EC 3.2.1.21). Catalysed by beta-glucosidase: bpln_2g26540.
Glycine <=> L-Serine. 5,10-Methylenetetrahydrofolate + Glycine + H2O <=> Tetrahydrofolate + L-Serine (R00945, EC 2.1.2.1). Catalysed by glycine hydroxymethyltransferase: bpln_1g06620, bpln_2g04230.
Prunasin => Mandelonitrile. Prunasin + H2O <=> Mandelonitrile + D-Glucose (R02558, EC 3.2.1.21). Catalysed by beta-glucosidase: bpln_2g26540.
Amygdalin => Prunasin. Prunasin + D-Glucose <=> Amygdalin + H2O (R02985, EC 3.2.1.21). Catalysed by beta-glucosidase: bpln_2g26540.
Lotaustralin => (2R)-2-Hydroxy-2-methylbutanenitrile. Lotaustralin + H2O <=> (2R)-2-Hydroxy-2-methylbutanenitrile + beta-D-Glucose (R10039, EC 3.2.1.21). Catalysed by beta-glucosidase: bpln_2g26540.
Linamarin => Acetone cyanohydrin. Linamarin + H2O <=> Acetone cyanohydrin + beta-D-Glucose (R10040, EC 3.2.1.21). Catalysed by beta-glucosidase: bpln_2g26540.
